Glycine biosynthesis in Sphingomonas ginkgonis

Class: Amino-acid biosynthesis. Proteins placed by automatic annotation (unreviewed entries).

Sub-pathway: glycine from L-serine
Step 1 of 1: glycine hydroxymethyltransferase (EC 2.1.2.1). Genes: glyA (HMF7854_06555, A0A3R9Y5G5)
  (6R)-5,10-methylene-5,6,7,8-tetrahydrofolate + glycine + H2O = (6S)-5,6,7,8-tetrahydrofolate + L-serine [RHEA:15481]
